Corynebacterium kefirresidentii YSMAA1_2_G9

Carbohydrate-active enzymes of this genome, by CAZy family (locus or protein name [GenBank protein]).
Taxonomy ID: 1979527
Lineage: cellular organisms; Bacteria; Bacillati; Actinomycetota; Actinomycetes; Mycobacteriales; Corynebacteriaceae; Corynebacterium
Glycoside Hydrolases (GH) in 14 proteins; GlycosylTransferases (GT) in 30 proteins; Carbohydrate Esterases (CE) in 5 proteins; Carbohydrate-Binding Modules (CBM) in 2 proteins

GH3
  ACKFRK_09050 [XLN77334.1]
GH13
  ACKFRK_00245 [XLN77854.1]
  ACKFRK_05585 [XLN78818.1]
GH25
  ACKFRK_00285 [XLN77862.1]
GH32
  ACKFRK_11440 [XLN77775.1]
GH76
  ACKFRK_09330 [XLN77386.1]
GH77
  ACKFRK_03960 (MalQ) [XLN78531.1]
GHnc
  ACKFRK_10225 [XLN77553.1]
  ACKFRK_10145 [XLN77537.1]
  ACKFRK_02445 (fragment) [XLN78247.1]
  ACKFRK_10930 [XLN77687.1]
  ACKFRK_10510 [XLN77607.1]
GT2
  ACKFRK_08855 [XLN77298.1]
  ACKFRK_01195 [XLN78024.1]
  ACKFRK_05270 [XLN78760.1]
  ACKFRK_07610 [XLN78902.1]
  ACKFRK_03630 [XLN78474.1]
GT4
  ACKFRK_03655 [XLN78479.1]
  ACKFRK_01915 [XLN78155.1]
  ACKFRK_03230 [XLN78400.1]
  ACKFRK_06975 (MshA) [XLN76959.1]
  ACKFRK_11445 (GlgA) [XLN77776.1]
  ACKFRK_06735 [XLN76912.1]
  ACKFRK_03650 [XLN78478.1]
  ACKFRK_09015 [XLN77327.1]
  ACKFRK_03645 [XLN78477.1]
GT20
  ACKFRK_09825 [XLN77485.1]
GT28
  ACKFRK_03115 (MurG) [XLN78378.1]
GT35
  ACKFRK_02800 [XLN78317.1]
GT39
  ACKFRK_10475 [XLN77600.1]
GT51
  ACKFRK_08540 [XLN77239.1]
  ACKFRK_07280 [XLN77015.1]
GT53
  ACKFRK_07650 [XLN77077.1]
GT81
  ACKFRK_11420 [XLN77771.1]
GT85
  ACKFRK_07645 [XLN77076.1]
GT87
  ACKFRK_00410 [XLN77887.1]
  ACKFRK_03210 (fragment) [XLN78396.1]
  ACKFRK_09465 [XLN77413.1]
GT89
  ACKFRK_08870 (fragment) [XLN77301.1]
  ACKFRK_08875 (fragment) [XLN77302.1]
GT119
  ACKFRK_03120 [XLN78379.1]
  ACKFRK_08040 [XLN77148.1]
CE1
  ACKFRK_08950 [XLN77314.1]
  ACKFRK_08880 [XLN77303.1]
CE4
  ACKFRK_08140 [XLN77166.1]
CE14
  ACKFRK_11110 (McA) [XLN77716.1]
  ACKFRK_11345 [XLN77760.1]
CBM48+GH13
  ACKFRK_02920 (GlgX) [XLN78339.1]
  ACKFRK_00240 (GlgB) [XLN77853.1]